L-asparagine biosynthesis II

Organism: Dokdonia sp. MED134
Source: GCF_000152925Cyc (gene list; steps from MetaCyc) (computationally predicted pathway/genome database)

Identifier: ASPARAGINESYN-PWY
Synonyms: L-asparagine - L-aspartate pathway
Pathway class: L-asparagine Biosynthesis
Part of: superpathway of L-aspartate and L-asparagine biosynthesis; superpathway of L-asparagine biosynthesis
Expected taxonomic range: Eukaryota; Bacteria

Reactions in order:
1. ATP + L-aspartate + ammonium => diphosphate + AMP + L-asparagine + H+ (EC 6.3.1.1; ASNSYNA-RXN)

Genes (1): asnB
